# Mismatch repair - Rhodobacterales bacterium HKCCA1288
KEGG pathway rbx03430
Organism: Rhodobacterales bacterium HKCCA1288 (Prokaryotes > Bacteria > Alphaproteobacteria > unclassified Rhodobacterales)
Derived from the reference map by orthology, which does not show that the pathway is active here.
Class: Genetic Information Processing > Replication and repair

## Genes
* mutS (I3V23_09250): DNA mismatch repair protein MutS [K03555]
* mutL (I3V23_08010): DNA mismatch repair endonuclease MutL [K03572]
* I3V23_13090: UvrD-helicase domain-containing protein [K03657; EC 5.6.2.4]
* I3V23_05615: exodeoxyribonuclease VII large subunit [K03601; EC 3.1.11.6]
* I3V23_10205: exodeoxyribonuclease VII small subunit [K03602; EC 3.1.11.6]
* recJ (I3V23_12200): single-stranded-DNA-specific exonuclease RecJ [K07462; EC 3.1.-.-]
* ssb (I3V23_03500): single-stranded DNA-binding protein [K03111]
* dnaE (I3V23_07025): DNA polymerase III subunit alpha [K02337; EC 2.7.7.7]
* I3V23_10010: DNA polymerase III subunit beta [K02338; EC 2.7.7.7]
* I3V23_07250: DNA polymerase III subunit gamma/tau [K02343; EC 2.7.7.7]
* I3V23_08230: DNA polymerase III subunit delta [K02340; EC 2.7.7.7]
* I3V23_04290: DNA polymerase III subunit delta' [K02341; EC 2.7.7.7]
* dnaQ (I3V23_09325): DNA polymerase III subunit epsilon [K02342; EC 2.7.7.7]
* I3V23_10915: DNA polymerase III subunit epsilon [K02342; EC 2.7.7.7]
* I3V23_00895: DNA polymerase III subunit chi [K02339; EC 2.7.7.7]
* ligA (I3V23_01360): NAD-dependent DNA ligase LigA [K01972; EC 6.5.1.2]
